Protein neddylation in Phocoena sinus

Class: Protein modification. Proteins placed by automatic annotation (unreviewed entries).

Other members. Genes: UBA3 (A0A8C9C6R4), NAE1 (A0A8C9CAZ8)
